A KEGG organism pathway
Organism: Embleya australiensis MST-111070
The steps and any description are KEGG's general ones. This genome's genes are matched to them by orthology.
Only part of this genome's gene assignments is listed here.

Reactions
5-Aminopentanoate <=> 5-Oxopentanoate. 5-Aminopentanoate + 2-Oxoglutarate <=> 5-Oxopentanoate + L-Glutamate (R02274, EC 2.6.1.48). Catalysed by 4-aminobutyrate aminotransferase / (S)-3-amino-2-methylpropionate transaminase / 5-aminovalerate transaminase: gabT (ACMXN5_09710).
Enzyme N6-(dihydrolipoyl)lysine => Enzyme N6-(lipoyl)lysine. Enzyme N6-(dihydrolipoyl)lysine + NAD+ <=> Enzyme N6-(lipoyl)lysine + NADH + H+ (R07618, EC 1.8.1.4). Catalysed by dihydrolipoyl dehydrogenase: lpdA (ACMXN5_09225), lpdA (ACMXN5_40820).

Name of this pathway: Lysine degradation - Embleya australiensis MST-111070
KEGG pathway eaus00310
Class: Metabolism > Amino acid metabolism
